Organism: Pseudorhizobium flavum. Proteins placed by automatic annotation (unreviewed entries).

Other members. Genes: efp (HNQ75_004103, A0A7W9Z219)

Pathway: polypeptide chain elongation (protein biosynthesis) in Pseudorhizobium flavum.
